Organism: Mus musculus (translated from human by orthology)
Modification: phosphorylation
Evidence: text mining, prediction, high-throughput screens or automatic expansion of pathway diagrams; not curated as such by hand; the effect may be indirect

Proteins and sites reported downstream:
Akt1: Thr308 [NCI-PID; PMID 15608670]; Ser473 [NCI-PID; PMID 15608670]; Tyr474 [NCI-PID; PMID 15608670]
Pln: Thr17 [REACH; PMID 27539860]
Pxn: Tyr118 [REACH; PMID 27130522]

Upstream protein: Rara
Protein name: Retinoic acid receptor alpha